Pyridoxine 5'-phosphate biosynthesis in Paragonimus westermani

Class: Cofactor biosynthesis. Proteins placed by automatic annotation (unreviewed entries).

Sub-pathway: pyridoxine 5'-phosphate from D-erythrose 4-phosphate
Step 3 of 5: phosphoserine transaminase (EC 2.6.1.52). Genes: DEA37_0000752 (A0A5J4NHU4)
  O-phospho-L-serine + 2-oxoglutarate = 3-phosphooxypyruvate + L-glutamate [RHEA:14329]
  4-(phosphooxy)-L-threonine + 2-oxoglutarate = (R)-3-hydroxy-2-oxo-4-phosphooxybutanoate + L-glutamate [RHEA:16573]
